# Novobiocin biosynthesis - Kordia sp. SMS9
KEGG pathway kos00401
Organism: Kordia sp. SMS9 (Prokaryotes > Bacteria > Bacteroidota > Kordia)
Derived from the reference map by orthology, which does not show that the pathway is active here.
Class: Metabolism > Biosynthesis of other secondary metabolites

Reactions
- L-Tyrosine <=> 3-(4-Hydroxyphenyl)pyruvate. L-Tyrosine + 2-Oxoglutarate <=> 3-(4-Hydroxyphenyl)pyruvate + L-Glutamate (R00734, EC 2.6.1.1, 2.6.1.9). Catalysed by aspartate aminotransferase: aspC (KORDIASMS9_02292), KORDIASMS9_02139; histidinol-phosphate aminotransferase: hisC (KORDIASMS9_03485).
- Prephenate => 3-(4-Hydroxyphenyl)pyruvate. Prephenate + NAD+ <=> 3-(4-Hydroxyphenyl)pyruvate + CO2 + NADH + H+ (R01728, EC 1.3.1.12). Catalysed by prephenate dehydrogenase: tyrA (KORDIASMS9_00248).
